A KEGG organism pathway
Organism: Francisella opportunistica (Prokaryotes > Bacteria > other Gammaproteobacteria > Francisella)
Projected from a reference pathway through KEGG orthologs, so not all of it need apply to this organism.

Genes:
- CGC45_03770: DNA polymerase III subunit epsilon [K02342; EC 2.7.7.7]
- CGC45_06515: DNA polymerase III subunit alpha [K02337; EC 2.7.7.7]
- dnaX (CGC45_00645): DNA polymerase III, subunit gamma and tau [K02343; EC 2.7.7.7]
- CGC45_06245: DNA polymerase III subunit delta' [K02341; EC 2.7.7.7]
- holA (CGC45_00730): DNA polymerase III subunit delta [K02340; EC 2.7.7.7]
- CGC45_00970: DNA polymerase III subunit chi [K02339; EC 2.7.7.7]
- CGC45_00010: DNA polymerase III subunit beta [K02338; EC 2.7.7.7]
- CGC45_03865: replicative DNA helicase [K02314; EC 5.6.2.3]
- CGC45_03945: DNA primase [K02316; EC 2.7.7.101]
- CGC45_00450: single-stranded DNA-binding protein [K03111]
- CGC45_05560: ribonuclease HI [K03469; EC 3.1.26.4]
- CGC45_02500: ribonuclease HII [K03470; EC 3.1.26.4]
- CGC45_07935: DNA polymerase I [K02335; EC 2.7.7.7]
- CGC45_02215: DNA ligase (NAD(+)) LigA [K01972; EC 6.5.1.2]

The pathway described above: DNA replication - Francisella opportunistica
KEGG pathway foo03030
Class: Genetic Information Processing > Replication and repair

A complex network of interacting proteins and enzymes is required for DNA replication. Generally, DNA replication follows a multistep enzymatic pathway. At the DNA replication fork, a DNA helicase (DnaB or MCM complex) precedes the DNA synthetic machinery and unwinds the duplex parental DNA in cooperation with the SSB or RPA. On the leading strand, replication occurs continuously in a 5 to 3 direction, whereas on the lagging strand, DNA replication occurs discontinuously by synthesis and joining of short Okazaki fragments. In prokaryotes, the leading strand replication apparatus consists of a DNA polymerase (pol III core), a sliding clamp (beta), and a clamp loader (gamma delta complex). The DNA primase (DnaG) is needed to form RNA primers. Normally, during replication of the lagging-strand DNA template, an RNA primer is removed either by an RNase H or by the 5 to 3 exonuclease activity of DNA pol I, and the DNA ligase joins the Okazaki fragments. In eukaryotes, three DNA polymerases (alpha, delta, and epsilon) have been identified. DNA primase forms a permanent complex with DNA polymerase alpha. PCNA and RFC function as a clamp and a clamp loader. FEN 1 and RNase H1 remove the RNA from the Okazaki fragments and DNA ligase I joins the DNA.
